Pathway: Homologous recombination - Bengtsoniella intestinalis
KEGG pathway bie03440
Organism: Bengtsoniella intestinalis (Prokaryotes > Bacteria > Clostridia > Bengtsoniella)
Genes are placed on KEGG's reference pathway by orthology. The organism may not use every step.
Only part of this genome's gene assignments is listed here.
Class: Genetic Information Processing > Replication and repair

[Genes]
ruvC (RFF05_02195): crossover junction endodeoxyribonuclease RuvC [K01159; EC 3.1.21.10]
dnaB (RFF05_11180): replicative DNA helicase [K02314; EC 5.6.2.3]
dnaG (RFF05_01130): DNA primase [K02316; EC 2.7.7.101]
polA (RFF05_17240): DNA polymerase I [K02335; EC 2.7.7.7]
RFF05_16575: DNA polymerase III subunit alpha [K02337; EC 2.7.7.7]
holA (RFF05_16920): DNA polymerase III subunit delta [K02340; EC 2.7.7.7]
dnaX (RFF05_04265): DNA polymerase III subunit gamma/tau [K02343; EC 2.7.7.7]
ruvB (RFF05_02180): holliday junction DNA helicase RuvB [K03551; EC 5.6.2.4]
recA (RFF05_07725): recombination protein RecA [K03553]
RFF05_09480: AAA family ATPase [K03581; EC 3.1.11.5]
RFF05_12625: AAA family ATPase [K03581; EC 3.1.11.5]
recO (RFF05_05770): DNA repair protein RecO (recombination protein O) [K03584]
recF (RFF05_10855): DNA replication and repair protein RecF [K03629]
recN (RFF05_00130): DNA repair protein RecN (Recombination protein N) [K03631]
recN (RFF05_01355): DNA repair protein RecN (Recombination protein N) [K03631]
RFF05_09000: ATP-dependent DNA helicase RecQ [K03654; EC 5.6.2.4]
priA (RFF05_02000): primosomal protein N' (replication factor Y) (superfamily II helicase) [K04066; EC 5.6.2.4]
addA (RFF05_05950): ATP-dependent helicase/nuclease subunit A [K16898; EC 5.6.2.4, 3.1.-.-]
RFF05_05945: PD-(D/E)XK nuclease family protein [K16899; EC 5.6.2.4, 3.1.-.-]
